MapMan bin: Nucleotide metabolism > purines > ribonucleotide (RN) anabolism > glycinamide RN transformylase
Species: Erigeron canadensis
Database: MapMan bin assignment (PLAZA 5.0)
Identifier: 6.1.1.3
Parent bin: Nucleotide metabolism > purines > ribonucleotide (RN) anabolism

Genes assigned to this bin (1):
- ECA234G3218
